Multi-process regulation > phosphatidylinositol and inositol phosphate system > biosynthesis > phosphatidylinositol kinase activities > phosphatidylinositol 4-kinase activities
Capsicum annuum, MapMan bin assignment (PLAZA 5.0)

Identifier: 27.5.1.4.2
Parent bin: Multi-process regulation > phosphatidylinositol and inositol phosphate system > biosynthesis > phosphatidylinositol kinase activities
Child terms with annotated genes: Multi-process regulation > phosphatidylinositol and inositol phosphate system > biosynthesis > phosphatidylinositol kinase activities > phosphatidylinositol 4-kinase activities > phosphatidylinositol 4-kinase (PI4K-alpha) (1); Multi-process regulation > phosphatidylinositol and inositol phosphate system > biosynthesis > phosphatidylinositol kinase activities > phosphatidylinositol 4-kinase activities > phosphatidylinositol 4-kinase (PI4K-beta) (1); Multi-process regulation > phosphatidylinositol and inositol phosphate system > biosynthesis > phosphatidylinositol kinase activities > phosphatidylinositol 4-kinase activities > phosphatidylinositol 4-kinase (PI4K-gamma) (7)

Multi-process regulation > phosphatidylinositol and inositol phosphate system > biosynthesis > phosphatidylinositol kinase activities > phosphatidylinositol 4-kinase activities > phosphatidylinositol 4-kinase (PI4K-alpha) (1):
- CAN.G566.47

Multi-process regulation > phosphatidylinositol and inositol phosphate system > biosynthesis > phosphatidylinositol kinase activities > phosphatidylinositol 4-kinase activities > phosphatidylinositol 4-kinase (PI4K-beta) (1):
- CAN.G652.7

Multi-process regulation > phosphatidylinositol and inositol phosphate system > biosynthesis > phosphatidylinositol kinase activities > phosphatidylinositol 4-kinase activities > phosphatidylinositol 4-kinase (PI4K-gamma) (7):
- CAN.G680.10
- CAN.G959.18
- CAN.G611.4
- CAN.G1804.16
- CAN.G968.4
- CAN.G73.8
- CAN.G1415.30
